Organism: Brockia lithotrophica. Proteins placed by automatic annotation (unreviewed entries).

Sub-pathway: 4-methyl-5-(2-phosphoethyl)-thiazole from 5-(2-hydroxyethyl)-4-methylthiazole
Step 1 of 1: hydroxyethylthiazole kinase (EC 2.7.1.50). Genes: thiM (C7438_1166, A0A660L1F2)
  5-(2-hydroxyethyl)-4-methylthiazole + ATP = 4-methyl-5-(2-phosphooxyethyl)-thiazole + ADP + H(+) [RHEA:24212]

Sub-pathway: thiamine phosphate from 4-amino-2-methyl-5-diphosphomethylpyrimidine and 4-methyl-5-(2-phosphoethyl)-thiazole
Step 1 of 1: thiamine phosphate synthase (EC 2.5.1.3). Genes: thiE (C7438_1164, A0A660KW63)
  2-(2-carboxy-4-methylthiazol-5-yl)ethyl phosphate + 4-amino-2-methyl-5-(diphosphooxymethyl)pyrimidine + 2 H(+) = thiamine phosphate + CO2 + diphosphate [RHEA:47848]
  2-[(2R,5Z)-2-carboxy-4-methylthiazol-5(2H)-ylidene]ethyl phosphate + 4-amino-2-methyl-5-(diphosphooxymethyl)pyrimidine + 2 H(+) = thiamine phosphate + CO2 + diphosphate [RHEA:47844]
  4-methyl-5-(2-phosphooxyethyl)-thiazole + 4-amino-2-methyl-5-(diphosphooxymethyl)pyrimidine + H(+) = thiamine phosphate + diphosphate [RHEA:22328]

Not placed at a step:
Member: tRNA uracil 4-sulfurtransferase (EC 2.8.1.4). Genes: thiI (C7438_1694, A0A660KV76)
  [ThiI sulfur-carrier protein]-S-sulfanyl-L-cysteine + a uridine in tRNA + 2 reduced [2Fe-2S]-[ferredoxin] + ATP + H(+) = [ThiI sulfur-carrier protein]-L-cysteine + a 4-thiouridine in tRNA + 2 oxidized [2Fe-2S]-[ferredoxin] + AMP + diphosphate [RHEA:24176]
  [ThiS sulfur-carrier protein]-C-terminal Gly-Gly-AMP + S-sulfanyl-L-cysteinyl-[cysteine desulfurase] + AH2 = [ThiS sulfur-carrier protein]-C-terminal-Gly-aminoethanethioate + L-cysteinyl-[cysteine desulfurase] + A + AMP + 2 H(+) [RHEA:43340]
Member: phosphomethylpyrimidine synthase (EC 4.1.99.17). Genes: thiC (C7438_0269, A0A660LAK6)
  5-amino-1-(5-phospho-beta-D-ribosyl)imidazole + S-adenosyl-L-methionine = 4-amino-2-methyl-5-(phosphooxymethyl)pyrimidine + CO + 5'-deoxyadenosine + formate + L-methionine + 3 H(+) [RHEA:24840]
Member: sulfide-dependent adenosine diphosphate thiazole synthase (EC 2.4.2.59). Genes: thi4 (C7438_1449, A0A660L135)
  hydrogen sulfide + glycine + NAD(+) = ADP-5-ethyl-4-methylthiazole-2-carboxylate + nicotinamide + 3 H2O + H(+) [RHEA:55704]

Pathway: thiamine diphosphate biosynthesis (cofactor biosynthesis) in Brockia lithotrophica.
